16bestgem Saccharina latissima FEMALE: succinate to chytochrome c oxidase via cytochrome c6
Organism: Saccharina latissima
3 reactions and 14 genes.

reaction | equation | compartment | EC | gene rule | PMID
RXN-21237 | dioxygen [cytosol] + 4 a reduced cytochrome c6 [cytosol] + 8 H+ [cytosol] => 4 H+ [extracellular] + 4 an oxidized cytochrome c6 [cytosol] + 2 H2O [cytosol] | several | - | (S_latissima_F_contig3146_9595_1) or (S_latissima_F_contig101_116_1) or (S_latissima_F_contig1072_618_1 and S_latissima_F_contig1072_616_1) or (S_latissima_F_contig663_14398_1) or (S_latissima_F_contig3146_9595_1 and S_latissima_F_contig1308_2330_1) or (S_latissima_F_contig1072_616_1) or (S_latissima_F_contig1456_3332_1) or (S_latissima_F_contig2042_6189_1) or (S_latissima_F_contig1308_2330_1) | -
RXN1YI0-20 | 2 an oxidized cytochrome c6 [cytosol] + a plastoquinol [cytosol] + 2 H+ [extracellular] => 4 H+ [cytosol] + 2 a reduced cytochrome c6 [cytosol] + a plastoquinone [cytosol] | several | - | S_latissima_F_contig10_28_1 | -
RXN1YI0-14 | succinate [extracellular] + a plastoquinone [cytosol] => fumarate [extracellular] + a plastoquinol [cytosol] | several | - | (S_latissima_F_contig1068_562_1) or (S_latissima_F_contig178_4964_1) or (S_latissima_F_contig518_12859_1) or (S_latissima_F_contig178_4963_1) or (S_latissima_F_contig849_16362_1) | -

Genes: S_latissima_F_contig3146_9595_1, S_latissima_F_contig101_116_1, S_latissima_F_contig1072_618_1, S_latissima_F_contig1072_616_1, S_latissima_F_contig663_14398_1, S_latissima_F_contig1308_2330_1, S_latissima_F_contig1456_3332_1, S_latissima_F_contig2042_6189_1, S_latissima_F_contig1068_562_1, S_latissima_F_contig178_4964_1, S_latissima_F_contig518_12859_1, S_latissima_F_contig178_4963_1, S_latissima_F_contig849_16362_1, S_latissima_F_contig10_28_1